Thiamine diphosphate biosynthesis in Corynebacterium cystitidis DSM 20524

Class: Cofactor biosynthesis. Proteins placed by automatic annotation (unreviewed entries).

Sub-pathway: thiamine diphosphate from thiamine phosphate
Step 1 of 1: thiamine-phosphate kinase (EC 2.7.4.16). Genes: thiL (SAMN05661109_02181, A0A1H9VBX7)
  thiamine phosphate + ATP = thiamine diphosphate + ADP [RHEA:15913]
